# Coenzyme metabolism > iron-sulfur cluster assembly machineries > cytosolic CIA system > transfer phase > NAR1 component

Organism: Cyanidioschyzon merolae
Source: MapMan bin assignment (Mercator4 X4, Ensembl Plants 39)

Genes assigned to this bin (1):
- CYME_CML104C (similar to nuclear prelamin A recognition factor)

Identifier: 7.11.3.2.4
Parent bin: Coenzyme metabolism > iron-sulfur cluster assembly machineries > cytosolic CIA system > transfer phase
